Thymidylate biosynthesis in Rhizorhabdus dicambivorans Ndbn-20

Genome GCF_002355275.1 (Alphaproteobacteria); 4 of 7 orthologous groups present.

- Dcd, dCTP deaminase (COG0717; EC 3.5.4.13): CMV14_RS06460 (WP_066960939.1, 184 aa), CMV14_RS26405 (WP_139114767.1, 452 aa)
- Dut, dUTP pyrophosphatase (dUTPase) (COG0756; EC 3.6.1.23): CMV14_RS10995 (WP_066958944.1, 149 aa)
- ThyA, Thymidylate synthase (COG0207; EC 2.1.1.45): CMV14_RS23115 (WP_066963617.1, 308 aa)
- Tmk, Thymidylate kinase (COG0125; EC 2.7.4.9): CMV14_RS13360 (WP_066963510.1, 208 aa)
Not found in this genome: NrdD (COG1328), Dut2 (COG4508), ThyX (COG1351)
